Thiamine diphosphate biosynthesis in Nonomuraea wenchangensis

Class: Cofactor biosynthesis. Proteins placed by automatic annotation (unreviewed entries).

Sub-pathway: 4-amino-2-methyl-5-diphosphomethylpyrimidine from 5-amino-1-(5-phospho-D-ribosyl)imidazole
Step 2 of 3: hydroxymethylpyrimidine kinase (EC 2.7.1.49); phosphooxymethylpyrimidine kinase (EC 2.7.4.7). Genes: SAMN05421811_102576 (A0A1I0D4H5)
  4-amino-5-hydroxymethyl-2-methylpyrimidine + ATP = 4-amino-2-methyl-5-(phosphooxymethyl)pyrimidine + ADP + H(+) [RHEA:23096]
  4-amino-2-methyl-5-(phosphooxymethyl)pyrimidine + ATP = 4-amino-2-methyl-5-(diphosphooxymethyl)pyrimidine + ADP [RHEA:19893]

Sub-pathway: thiamine phosphate from 4-amino-2-methyl-5-diphosphomethylpyrimidine and 4-methyl-5-(2-phosphoethyl)-thiazole
Step 1 of 1: thiamine phosphate synthase (EC 2.5.1.3). Genes: thiE (SAMN05421811_101475, A0A1H9ZML0)
  4-methyl-5-(2-phosphooxyethyl)-thiazole + 4-amino-2-methyl-5-(diphosphooxymethyl)pyrimidine + H(+) = thiamine phosphate + diphosphate [RHEA:22328]
  2-(2-carboxy-4-methylthiazol-5-yl)ethyl phosphate + 4-amino-2-methyl-5-(diphosphooxymethyl)pyrimidine + 2 H(+) = thiamine phosphate + CO2 + diphosphate [RHEA:47848]
  2-[(2R,5Z)-2-carboxy-4-methylthiazol-5(2H)-ylidene]ethyl phosphate + 4-amino-2-methyl-5-(diphosphooxymethyl)pyrimidine + 2 H(+) = thiamine phosphate + CO2 + diphosphate [RHEA:47844]

Sub-pathway: thiamine diphosphate from thiamine phosphate
Step 1 of 1: thiamine-phosphate kinase (EC 2.7.4.16). Genes: thiL (SAMN05421811_102578, A0A1I0D505)
  thiamine phosphate + ATP = thiamine diphosphate + ADP [RHEA:15913]

Not placed at a step:
Member: tRNA uracil 4-sulfurtransferase (EC 2.8.1.4). Genes: thiI (SAMN05421811_101499, A0A1H9ZPG0)
  [ThiI sulfur-carrier protein]-S-sulfanyl-L-cysteine + a uridine in tRNA + 2 reduced [2Fe-2S]-[ferredoxin] + ATP + H(+) = [ThiI sulfur-carrier protein]-L-cysteine + a 4-thiouridine in tRNA + 2 oxidized [2Fe-2S]-[ferredoxin] + AMP + diphosphate [RHEA:24176]
  [ThiS sulfur-carrier protein]-C-terminal Gly-Gly-AMP + S-sulfanyl-L-cysteinyl-[cysteine desulfurase] + AH2 = [ThiS sulfur-carrier protein]-C-terminal-Gly-aminoethanethioate + L-cysteinyl-[cysteine desulfurase] + A + AMP + 2 H(+) [RHEA:43340]
Member: thiazole synthase (EC 2.8.1.10). Genes: thiG (SAMN05421811_101481, A0A1H9ZN78)
  [ThiS sulfur-carrier protein]-C-terminal-Gly-aminoethanethioate + 2-iminoacetate + 1-deoxy-D-xylulose 5-phosphate = [ThiS sulfur-carrier protein]-C-terminal Gly-Gly + 2-[(2R,5Z)-2-carboxy-4-methylthiazol-5(2H)-ylidene]ethyl phosphate + 2 H2O + H(+) [RHEA:26297]
Member: aminopyrimidine aminohydrolase (EC 3.5.99.2). Genes: SAMN05421811_103669 (A0A1I0FYP4)
  4-amino-5-aminomethyl-2-methylpyrimidine + H2O = 4-amino-5-hydroxymethyl-2-methylpyrimidine + NH4(+) [RHEA:31799]
  thiamine + H2O = 5-(2-hydroxyethyl)-4-methylthiazole + 4-amino-5-hydroxymethyl-2-methylpyrimidine + H(+) [RHEA:17509]
